Secondary bile acid biosynthesis - Aerococcus loyolae
KEGG pathway aloy00121
Organism: Aerococcus loyolae (Prokaryotes > Bacteria > Bacilli > Aerococcus)
The steps and any description are KEGG's general ones. This genome's genes are matched to them by orthology.
Class: Metabolism > Lipid metabolism

Genes:
  bsh (CJ190_008655): choloylglycine hydrolase [K01442; EC 3.5.1.24]
